# Xenorhabdus nematophila AN6/1

Carbohydrate-active enzymes of this genome, by CAZy family (locus or protein name [GenBank protein]).
Taxonomy ID: 1437823
Lineage: cellular organisms; Bacteria; Pseudomonadati; Pseudomonadota; Gammaproteobacteria; Enterobacterales; Morganellaceae; Xenorhabdus; Xenorhabdus nematophila
Glycoside Hydrolases (GH) in 20 proteins; GlycosylTransferases (GT) in 33 proteins; Carbohydrate Esterases (CE) in 3 proteins; Auxiliary Activitys (AA) in 1 proteins; Carbohydrate-Binding Modules (CBM) in 5 proteins

GH3 (1): XNC2_2622 (NagZ) [CEK23616.1]
GH13 (1): XNC2_4429 (TreC) [CEK25416.1]
GH18 (1): XNC2_2460 [CEK23454.1]
GH20 (1): XNC2_1323 [CEK22317.1]
GH23 (4): XNC2_0674 (SlT) [CEK21670.1]; XNC2_1770 [CEK22764.1]; XNC2_3160 (YfhD) [CEK24154.1]; XNC2_3007 (MltC) [CEK24001.1]
GH23+CBM50+CBM50 (1): XNC2_3561 (MltD) [CEK24555.1]
GH24 (1): XNC2_2258 [CEK23252.1]
GH73 (2): XNC2_1669 (FlgJ) [CEK22663.1]; XNC2_2834 [CEK23828.1]
GH77 (1): XNC2_4136 (MalQ) [CEK25123.1]
GH102 (1): XNC2_3885 (MltA) [CEK24872.1]
GH103 (1): XNC2_2122 [CEK23116.1]
GH108 (1): XNC2_3244 [CEK24238.1]
GHnc (1): XNC2_2629 [CEK23623.1]
GT1 (1): XNC2_1199 [CEK22195.1]
GT2 (6): XNC2_0159 [CEK21163.1]; XNC2_0160 [CEK21164.1]; XNC2_0166 [CEK21170.1]; XNC2_1100 [CEK22096.1]; XNC2_1781 (PbgP) [CEK22775.1]; XNC2_2734 (HmsR) [CEK23728.1]
GT4 (6): XNC2_0138 [CEK21142.1]; XNC2_0162 [CEK21166.1]; XNC2_0163 [CEK21167.1]; XNC2_0172 [CEK21176.1]; XNC2_0173 [CEK21177.1]; XNC2_0175 [CEK21179.1]
GT9 (3): XNC2_0154 (RfaF) [CEK21158.1]; XNC2_0155 (RfaC) [CEK21159.1]; XNC2_0164 (RfaQ) [CEK21168.1]
GT19 (1): XNC2_3847 (LpxB) [CEK24834.1]
GT25 (1): XNC2_1172 (fragment) [CEK22168.1]
GT26 (1): XNC2_0388 (RffM) [CEK21387.1]
GT28 (1): XNC2_1040 (MurG) [CEK22036.1]
GT30 (1): XNC2_0165 (WaaA) [CEK21169.1]
GT35 (1): XNC2_4135 (MalP) [CEK25122.1]
GT51 (4): XNC2_0069 (MrcA) [CEK21073.1]; XNC2_0876 (MrcB) [CEK21872.1]; XNC2_3185 (PbpC) [CEK24179.1]; XNC2_4016 (MtgA) [CEK25003.1]
GT56 (1): XNC2_0385 (RffT) [CEK21384.1]
GT83 (1): XNC2_1784 (PbgE) [CEK22778.1]
GT119 (1): XNC2_1039 (FtsW) [CEK22035.1]
GT120 (1): XNC2_0387 (WzyE) [CEK21386.1]
GT122 (1): XNC2_0117 [CEK21121.1]
GTnc (2): XNC2_0174 [CEK21178.1]; XNC2_0119 [CEK21123.1]
CE4+GH153 (1): XNC2_2735 (HsmF) [CEK23729.1]
CE9 (1): XNC2_1319 (NagA) [CEK22313.1]
CE11 (1): XNC2_1046 (LpxC) [CEK22042.1]
AA10 (1): XNC2_2878 [CEK23872.1]
CBM5+GH18 (1): XNC2_2463 [CEK23457.1]
CBM48+GH13 (1): XNC2_1354 [CEK22348.1]
CBM50 (2): XNC2_2095 [CEK23089.1]; XNC2_3700 (NlpD) [CEK24694.1]